One subsystem of Corynebacterium-Pseudopelargi (paromita98/RECONSTRUCTION-OF-GENOME-SCALE-METABOLIC-MODEL), a genome-scale metabolic model of Corynebacterium pseudopelargi: 56 reactions and 9 genes.

- H2O + NADP + 2,5-Dioxopentanoate ⇌ 2 H+ + 2-Oxoglutarate + NADPH in the cytosol. 2,5-dioxopentanoate:NADP+ 5-oxidoreductase (EC 1.2.1.26), encoded by NZ_CP033898_1_149869_148412 or NZ_CP033898_1_1668525_1667101 or NZ_CP033898_1_1733882_1732407 or NZ_CP033898_1_1740714_1742144.
- H2O + NAD + Acetaldehyde → 2 H+ + NADH + Acetate in the cytosol. Acetaldehyde:NAD+ oxidoreductase (EC 1.2.1.5), encoded by NZ_CP033898_1_149869_148412 or NZ_CP033898_1_1668525_1667101 or NZ_CP033898_1_1733882_1732407 or NZ_CP033898_1_1740714_1742144.
- 2 H+ + NADH + beta-Alanine ⇌ H2O + NAD + 3-Aminopropanal in the cytosol. 3-aminopropanal:NAD+ oxidoreductase (EC 1.2.1.5), encoded by NZ_CP033898_1_149869_148412 or NZ_CP033898_1_1668525_1667101 or NZ_CP033898_1_1733882_1732407 or NZ_CP033898_1_1740714_1742144.
- ATP + CoA + Butyrate → PPi + H+ + AMP + Butyryl-CoA in the cytosol. Butanoate:CoA ligase (AMP-forming) (EC 6.2.1.3), encoded by NZ_CP033898_1_2130584_2132251.
- ATP + CoA + Palmitate → PPi + H+ + AMP + Palmitoyl-CoA in the cytosol. Palmitate:CoA ligase (AMP-forming) (EC 6.2.1.3), encoded by NZ_CP033898_1_2130584_2132251.
- H2O + NAD + D-Glyceraldehyde → 2 H+ + NADH + Glycerate in the cytosol. D-Glyceraldehyde:NAD+ oxidoreductase (EC 1.2.1.3, 1.1.1.70), encoded by NZ_CP033898_1_149869_148412 or NZ_CP033898_1_1668525_1667101 or NZ_CP033898_1_1733882_1732407 or NZ_CP033898_1_1740714_1742144.
- H2O + NADP + 4-Aminobutanal → 2 H+ + NADPH + GABA in the cytosol. 4-Aminobutyraldehyde:NAD+ oxidoreductase (EC 1.2.1.3, 1.1.1.70), encoded by NZ_CP033898_1_149869_148412 or NZ_CP033898_1_1668525_1667101 or NZ_CP033898_1_1733882_1732407 or NZ_CP033898_1_1740714_1742144.
- H2O + NAD + 4-Aminobutanal → 2 H+ + NADH + GABA in the cytosol. 4-aminobutanal:NAD+ 1-oxidoreductase (EC 1.2.1.3, 1.1.1.70), encoded by NZ_CP033898_1_149869_148412 or NZ_CP033898_1_1668525_1667101 or NZ_CP033898_1_1733882_1732407 or NZ_CP033898_1_1740714_1742144.
- H2O + NAD + Indoleacetaldehyde ⇌ 2 H+ + NADH + Indoleacetate in the cytosol. Indole-3-acetaldehyde:NAD+ oxidoreductase (EC 1.2.1.3, 1.1.1.70), encoded by NZ_CP033898_1_149869_148412 or NZ_CP033898_1_1668525_1667101 or NZ_CP033898_1_1733882_1732407 or NZ_CP033898_1_1740714_1742144.
- H2O + NAD + 2-Propyn-1-al ⇌ 2 H+ + NADH + Propynoate in the cytosol. 2-Propyn-1-al:NAD+ oxidoreductase (EC 1.2.1.3, 1.1.1.70), encoded by NZ_CP033898_1_149869_148412 or NZ_CP033898_1_1668525_1667101 or NZ_CP033898_1_1733882_1732407 or NZ_CP033898_1_1740714_1742144.
- 2 H2O + NAD + Glucurone → 3 H+ + NADH + D-Glucarate in the cytosol. D-Glucuronolactone:NAD+ oxidoreductase (EC 1.2.1.3, 1.1.1.70), encoded by NZ_CP033898_1_149869_148412 or NZ_CP033898_1_1668525_1667101 or NZ_CP033898_1_1733882_1732407 or NZ_CP033898_1_1740714_1742144.
- H2O + NAD + 4-Trimethylammoniobutanal ⇌ 2 H+ + NADH + gamma-butyrobetaine in the cytosol. 4-Trimethylammoniobutanal:NAD+ 1-oxidoreductase (EC 1.2.1.47), encoded by NZ_CP033898_1_149884_148424 or NZ_CP033898_1_1668525_1667101 or NZ_CP033898_1_1733825_1732392 or NZ_CP033898_1_1740723_1742165.
- H2O + NAD + Protocatechuatealdehyde ⇌ 2 H+ + NADH + Homoprotocatechuate in the cytosol. 3,4-Dihydroxyphenylacetaldehyde:NAD+ oxidoreductase (EC 1.2.1.29), encoded by NZ_CP033898_1_149869_148412 or NZ_CP033898_1_1668525_1667101 or NZ_CP033898_1_1733882_1732407 or NZ_CP033898_1_1740702_1742135.
- H2O + NAD + 3-Oxo-2-methylpropanoate ⇌ 2 H+ + NADH + Methylmalonate in the cytosol. (S)-Methylmalonate semialdehyde:NAD+ oxidoreductase (EC 1.2.1.3, 1.1.1.70), encoded by NZ_CP033898_1_149869_148412 or NZ_CP033898_1_1668525_1667101 or NZ_CP033898_1_1733882_1732407 or NZ_CP033898_1_1740714_1742144.
- H2O + NAD + Imidazole acetaldehyde ⇌ 2 H+ + NADH + 4-Imidazoleacetate in the cytosol. Imidazole acetaldehyde:NAD+ oxidoreductase (EC 1.2.1.3, 1.1.1.70), encoded by NZ_CP033898_1_149869_148412 or NZ_CP033898_1_1668525_1667101 or NZ_CP033898_1_1733882_1732407 or NZ_CP033898_1_1740714_1742144.
- H2O + NAD + 3alpha,7alpha-Dihydroxy-5beta-cholestan-26-al ⇌ 2 H+ + NADH + 3alpha,7alpha-Dihydroxy-5beta-cholestanate in the cytosol. 3alpha,7alpha-Dihydroxy-5beta-cholestan-26-al:NAD+ oxidoreductase (EC 1.2.1.3, 1.1.1.70), encoded by NZ_CP033898_1_149869_148412 or NZ_CP033898_1_1668525_1667101 or NZ_CP033898_1_1733882_1732407 or NZ_CP033898_1_1740714_1742144.
- H2O + NAD + 3,4-Dihydroxymandelaldehyde ⇌ 2 H+ + NADH + Dihydroxymandelic acid in the cytosol. 3,4-Dihydroxymandelaldehyde:NAD+ oxidoreductase (EC 1.2.1.5), encoded by NZ_CP033898_1_149869_148412 or NZ_CP033898_1_1668525_1667101 or NZ_CP033898_1_1733882_1732407 or NZ_CP033898_1_1740714_1742144.
- H2O + NAD + 3-Methoxy-4-hydroxyphenylglycolaldehyde ⇌ 2 H+ + NADH + Vanillylmandelic acid in the cytosol. 3-Methoxy-4-hydroxyphenylglycolaldehyde:NAD+ oxidoreductase (EC 1.2.1.5), encoded by NZ_CP033898_1_149869_148412 or NZ_CP033898_1_1668525_1667101 or NZ_CP033898_1_1733882_1732407 or NZ_CP033898_1_1740714_1742144.
- H2O + NAD + 5-Hydroxyindoleacetaldehyde ⇌ 2 H+ + NADH + 5-Hydroxyindoleacetate in the cytosol. 5-Hydroxyindoleacetaldehyde:NAD+ oxidoreductase (EC 1.2.1.3, 1.1.1.70), encoded by NZ_CP033898_1_149869_148412 or NZ_CP033898_1_1668525_1667101 or NZ_CP033898_1_1733882_1732407 or NZ_CP033898_1_1740714_1742144.
- H2O + NAD + N4-Acetylaminobutanal ⇌ 2 H+ + NADH + 4-Acetamidobutanoate in the cytosol. N4-Acetylaminobutanal:NAD+ oxidoreductase (EC 1.2.1.3, 1.1.1.70), encoded by NZ_CP033898_1_149869_148412 or NZ_CP033898_1_1668525_1667101 or NZ_CP033898_1_1733882_1732407 or NZ_CP033898_1_1740714_1742144.
- H2O + NAD + 2-Chloroethanal ⇌ 2 H+ + NADH + Chloroacetic acid in the cytosol. Chloroacetaldehyde:NAD+ oxidoreductase (EC 1.2.1.3, 1.1.1.70), encoded by NZ_CP033898_1_149869_148412 or NZ_CP033898_1_1668525_1667101 or NZ_CP033898_1_1733882_1732407 or NZ_CP033898_1_1740714_1742144.
- H2O + NAD + Perillaldehyde ⇌ 2 H+ + NADH + Perillic acid in the cytosol. Aldehyde:NAD+ oxidoreductase (EC 1.2.1.3, 1.1.1.70), encoded by NZ_CP033898_1_149869_148412 or NZ_CP033898_1_1668525_1667101 or NZ_CP033898_1_1733882_1732407 or NZ_CP033898_1_1740714_1742144.
- ATP + CoA + fa1 → PPi + AMP + fa1coa in the cytosol. FACOAL140(ISO) (EC 6.2.1.3), encoded by NZ_CP033898_1_2130584_2132251.
- ATP + CoA + fa4 → PPi + AMP + fa4coa in the cytosol. FACOAL150(anteiso) (EC 6.2.1.3), encoded by NZ_CP033898_1_2130584_2132251.
- ATP + CoA + fa3 → PPi + AMP + fa3coa in the cytosol. FACOAL150(ISO) (EC 6.2.1.3), encoded by NZ_CP033898_1_2130584_2132251.
- ATP + CoA + fa6 → PPi + AMP + fa6coa in the cytosol. FACOAL160(ISO) (EC 6.2.1.3), encoded by NZ_CP033898_1_2130584_2132251.
- ATP + CoA + fa12 → PPi + AMP + fa12coa in the cytosol. FACOAL170(anteiso) (EC 6.2.1.3), encoded by NZ_CP033898_1_2130584_2132251.
- ATP + CoA + fa11 → PPi + AMP + fa11coa in the cytosol. FACOAL170(ISO) (EC 6.2.1.3), encoded by NZ_CP033898_1_2130584_2132251.
- ATP + CoA + Myristic acid → PPi + H+ + AMP + Myristoyl-CoA in the cytosol. acyl-coenzyme A ligase (EC 6.2.1.3), encoded by NZ_CP033898_1_2130584_2132251.
- ATP [cytosol] + CoA [cytosol] + H+ [extracellular space] + Decanoate [extracellular space] → PPi [cytosol] + 2 H+ [cytosol] + AMP [cytosol] + Decanoyl-CoA [cytosol]. fatty-acid-CoA ligase (decanoate transport via vectoral Co-A coupling) (EC 6.2.1.3), encoded by NZ_CP033898_1_2130584_2132251.
- ATP [cytosol] + CoA [cytosol] + H+ [extracellular space] + ddca [extracellular space] → PPi [cytosol] + 2 H+ [cytosol] + AMP [cytosol] + Lauroyl-CoA [cytosol]. fatty-acid-CoA ligase (dodecanoate transport via vectoral Co-A coupling) (EC 6.2.1.3), encoded by NZ_CP033898_1_2130584_2132251.
- ATP [cytosol] + CoA [cytosol] + H+ [extracellular space] + Myristic acid [extracellular space] → PPi [cytosol] + 2 H+ [cytosol] + AMP [cytosol] + Myristoyl-CoA [cytosol]. fatty-acid-CoA ligase (tetradecanoate transport via vectoral Co-A coupling) (EC 6.2.1.3), encoded by NZ_CP033898_1_2130584_2132251.
- ATP [cytosol] + CoA [cytosol] + H+ [extracellular space] + tetradecenoate [extracellular space] → PPi [cytosol] + H+ [cytosol] + AMP [cytosol] + Tetradecenoyl-CoA [cytosol]. fatty-acid-CoA ligase (tetradecenoate transport via vectoral Co-A coupling) (EC 6.2.1.3), encoded by NZ_CP033898_1_2130584_2132251.
- ATP [cytosol] + CoA [cytosol] + H+ [extracellular space] + Palmitate [extracellular space] → PPi [cytosol] + 2 H+ [cytosol] + AMP [cytosol] + Palmitoyl-CoA [cytosol]. fatty-acid-CoA ligase (hexadecanoate transport via vectoral Co-A coupling) (EC 6.2.1.3), encoded by NZ_CP033898_1_2130584_2132251.
- ATP [cytosol] + CoA [cytosol] + H+ [extracellular space] + hexadecenoate [extracellular space] → PPi [cytosol] + H+ [cytosol] + AMP [cytosol] + Hexadecenoyl-CoA [cytosol]. fatty-acid-CoA ligase (hexadecenoate transport via vectoral Co-A coupling) (EC 6.2.1.3), encoded by NZ_CP033898_1_2130584_2132251.
- ATP [cytosol] + CoA [cytosol] + H+ [extracellular space] + ocdca [extracellular space] → PPi [cytosol] + 2 H+ [cytosol] + AMP [cytosol] + strcoa [cytosol]. fatty-acid-CoA ligase (octadecanoate transport via vectoral Co-A coupling) (EC 6.2.1.3), encoded by NZ_CP033898_1_2130584_2132251.
- ATP [cytosol] + CoA [cytosol] + H+ [extracellular space] + octadecenoate [extracellular space] → PPi [cytosol] + H+ [cytosol] + AMP [cytosol] + Octadecenoyl-CoA [cytosol]. fatty-acid-CoA ligase (octadecenoate transport via vectoral Co-A coupling) (EC 6.2.1.3), encoded by NZ_CP033898_1_2130584_2132251.
- ATP [cytosol] + CoA [cytosol] + H+ [extracellular space] + Hexanoate [extracellular space] → PPi [cytosol] + 2 H+ [cytosol] + AMP [cytosol] + Hexanoyl-CoA [cytosol]. fatty-acid-CoA ligase (hexanoate transport via vectoral Co-A coupling) (EC 6.2.1.3), encoded by NZ_CP033898_1_2130584_2132251.
- ATP [cytosol] + CoA [cytosol] + H+ [extracellular space] + octanoate [extracellular space] → PPi [cytosol] + 2 H+ [cytosol] + AMP [cytosol] + Octanoyl-CoA [cytosol]. fatty-acid-CoA ligase (octanoate transport via vectoral Co-A coupling) (EC 6.2.1.3), encoded by NZ_CP033898_1_2130584_2132251.
- ATP + CoA + octadecynoate → PPi + AMP + Octadecynoyl-CoA in the cytosol. fatty-acid--CoA ligase (octadecynoate) (EC 6.2.1.3), encoded by NZ_CP033898_1_2130584_2132251.
- ATP + CoA + ocdca → PPi + H+ + AMP + strcoa in the cytosol. acyl-coenzyme A ligase (EC 6.2.1.3), encoded by NZ_CP033898_1_2130584_2132251.
- ATP + CoA + ddca → PPi + H+ + AMP + Lauroyl-CoA in the cytosol. acyl-coenzyme A ligase (EC 6.2.1.3), encoded by NZ_CP033898_1_2130584_2132251.
- ATP + CoA + Decanoate → PPi + H+ + AMP + Decanoyl-CoA in the cytosol. fatty-acid--CoA ligase (decanoate), peroxisomal (EC 6.2.1.3), encoded by NZ_CP033898_1_2130584_2132251.
- H2O + NAD + octanal ⇌ 2 H+ + NADH + octanoate in the cytosol. 1-octanal dehydrogenase (NAD+) (EC 1.2.1.3, 1.1.1.70), encoded by NZ_CP033898_1_149869_148412 or NZ_CP033898_1_1668525_1667101 or NZ_CP033898_1_1733882_1732407 or NZ_CP033898_1_1740714_1742144.
- ATP + CoA + octanoate → PPi + H+ + AMP + Octanoyl-CoA in the cytosol. octanoyl-CoA ligase (EC 6.2.1.3), encoded by NZ_CP033898_1_2130584_2132251.
- H2O + NAD + 1-Octanal ⇌ 2 H+ + NADH + octanoate in the cytosol. fatty aldehyde dehydrogenase (EC 1.2.1.3, 1.1.1.70), encoded by NZ_CP033898_1_149869_148412 or NZ_CP033898_1_1668525_1667101 or NZ_CP033898_1_1733882_1732407 or NZ_CP033898_1_1740714_1742144.
- ATP + CoA + Fatty acid (Iso-C16:1) ⇌ PPi + H+ + AMP + Iso-C16:1 CoA in the cytosol. fatty-acid--CoA ligase (Iso-C16:1) (EC 6.2.1.3), encoded by NZ_CP033898_1_2130584_2132251.
- ATP + CoA + Fatty acid (Anteiso-C17:1) ⇌ PPi + H+ + AMP + Anteiso-C17:1 CoA in the cytosol. fatty-acid--CoA ligase (anteiso-C17:1) (EC 6.2.1.3), encoded by NZ_CP033898_1_2130584_2132251.
- ATP + CoA + Fatty acid (Iso-C17:1) ⇌ PPi + H+ + AMP + Iso-C17:1 CoA in the cytosol. fatty-acid--CoA ligase (Iso-C17:1) (EC 6.2.1.3), encoded by NZ_CP033898_1_2130584_2132251.
- ATP + CoA + fa1 → PPi + AMP + Iso-C14:0 CoA in the cytosol. fatty-acid--CoA ligase (Iso-C14:0) (EC 6.2.1.3), encoded by NZ_CP033898_1_2130584_2132251.
- ATP + CoA + fa4 → PPi + AMP + Anteiso-C15:0 CoA in the cytosol. fatty-acid--CoA ligase (anteiso-C15:0) (EC 6.2.1.3), encoded by NZ_CP033898_1_2130584_2132251.
- ATP + CoA + fa3 → PPi + AMP + Iso-C15:0 CoA in the cytosol. fatty-acid--CoA ligase (Iso-C15:0) (EC 6.2.1.3), encoded by NZ_CP033898_1_2130584_2132251.
- ATP + CoA + fa6 → PPi + AMP + Iso-C16:0 CoA in the cytosol. fatty-acid--CoA ligase (Iso-C16:0) (EC 6.2.1.3), encoded by NZ_CP033898_1_2130584_2132251.
- ATP + CoA + fa11 → PPi + AMP + Iso-C17:0 CoA in the cytosol. fatty-acid--CoA ligase (Iso-C17:0) (EC 6.2.1.3), encoded by NZ_CP033898_1_2130584_2132251.
- ATP + CoA + Oleate → PPi + H+ + AMP + cis-octadec-9-enoyl-coa in the cytosol. acyl coa transferase (c18:1(c9)) (EC 6.2.1.3), encoded by NZ_CP033898_1_2130584_2132251.
- H2O + NAD + 3-Butyn-1-al ⇌ 2 H+ + NADH + 3-Butynoate in the cytosol. 3-Butyn-1-al:NAD+ oxidoreductase (EC 1.2.1.3, 1.1.1.70), encoded by NZ_CP033898_1_149869_148412 or NZ_CP033898_1_1668525_1667101 or NZ_CP033898_1_1733882_1732407 or NZ_CP033898_1_1740714_1742144.

Subsystem: octane oxidation